(R)-pantothenate biosynthesis in Exobacillus caeni

Class: Cofactor biosynthesis. Proteins placed by automatic annotation (unreviewed entries).

Sub-pathway: (R)-pantoate from 3-methyl-2-oxobutanoate
Step 1 of 2: 3-methyl-2-oxobutanoate hydroxymethyltransferase (EC 2.1.2.11). Genes: panB (FCL54_17985, A0A5R9F2V9)
  (6R)-5,10-methylene-5,6,7,8-tetrahydrofolate + 3-methyl-2-oxobutanoate + H2O = 2-dehydropantoate + (6S)-5,6,7,8-tetrahydrofolate [RHEA:11824]
Step 2 of 2: 2-dehydropantoate 2-reductase (EC 1.1.1.169). Genes: FCL54_21280 (A0A5R9EWM0), FCL54_16620 (A0A5R9EYM1), FCL54_12155 (A0A5R9F439)
  (R)-pantoate + NADP(+) = 2-dehydropantoate + NADPH + H(+) [RHEA:16233]

Sub-pathway: beta-alanine from L-aspartate
Step 1 of 1: aspartate 1-decarboxylase (EC 4.1.1.11). Genes: panD (FCL54_17975, A0A5R9F0C5)
  L-aspartate + H(+) = beta-alanine + CO2 [RHEA:19497]

Sub-pathway: (R)-pantothenate from (R)-pantoate and beta-alanine
Step 1 of 1: pantoate--beta-alanine ligase (AMP-forming) (EC 6.3.2.1). Genes: panC (FCL54_17980, A0A5R9EXR0)
  (R)-pantoate + beta-alanine + ATP = (R)-pantothenate + AMP + diphosphate + H(+) [RHEA:10912]
